Protein glycosylation in Heterobasidion irregulare TC 32-1

Class: Protein modification. Proteins placed by automatic annotation (unreviewed entries).

Member: UDP-N-acetylglucosamine--dolichyl-phosphate N-acetylglucosaminephosphotransferase (EC 2.7.8.15). Genes: HETIRDRAFT_51113 (W4K7K5)
  a di-trans,poly-cis-dolichyl phosphate + UDP-N-acetyl-alpha-D-glucosamine = an N-acetyl-alpha-D-glucosaminyl-diphospho-di-trans,poly-cis-dolichol + UMP [RHEA:13289]
Member: dolichyl-phosphate-mannose--protein mannosyltransferase (EC 2.4.1.109). Genes: HETIRDRAFT_155914 (W4K0U1), HETIRDRAFT_103204 (W4KFP6)
  a di-trans,poly-cis-dolichyl beta-D-mannosyl phosphate + L-seryl-[protein] = 3-O-(alpha-D-mannosyl)-L-seryl-[protein] + a di-trans,poly-cis-dolichyl phosphate + H(+) [RHEA:17377]
  a di-trans,poly-cis-dolichyl beta-D-mannosyl phosphate + L-threonyl-[protein] = 3-O-(alpha-D-mannosyl)-L-threonyl-[protein] + a di-trans,poly-cis-dolichyl phosphate + H(+) [RHEA:53396]
Member: dolichyl-phosphate beta-D-mannosyltransferase (EC 2.4.1.83). Genes: HETIRDRAFT_68327 (W4JXP8)
  a di-trans,poly-cis-dolichyl phosphate + GDP-alpha-D-mannose = a di-trans,poly-cis-dolichyl beta-D-mannosyl phosphate + GDP [RHEA:21184]
Member: dolichyl-diphosphooligosaccharide--protein glycotransferase (EC 2.4.99.18). Genes: HETIRDRAFT_64075 (W4JZ12)
  a di-trans,poly-cis-dolichyl diphosphooligosaccharide + L-asparaginyl-[protein] = N(4)-(oligosaccharide-(1->4)-N-acetyl-beta-D-glucosaminyl-(1->4)-N-acetyl-beta-D-glucosaminyl)-L-asparaginyl-[protein] + a di-trans,poly-cis-dolichyl diphosphate + H(+) [RHEA:22980]
Member: GDP-Man:Man2GlcNAc2-PP-dolichol alpha-1,6-mannosyltransferase (EC 2.4.1.257); GDP-Man:Man1GlcNAc2-PP-dolichol alpha-1,3-mannosyltransferase (EC 2.4.1.132). Genes: HETIRDRAFT_146079 (W4KIM3)
  an alpha-D-Man-(1->3)-beta-D-Man-(1->4)-beta-D-GlcNAc-(1->4)-alpha-D-GlcNAc-diphospho-di-trans,poly-cis-dolichol + GDP-alpha-D-mannose = an alpha-D-Man-(1->3)-[alpha-D-Man-(1->6)]-beta-D-Man-(1->4)-beta-D-GlcNAc-(1->4)-alpha-D-GlcNAc-diphospho-di-trans,poly-cis-dolichol + GDP + H(+) [RHEA:29519]
  a beta-D-Man-(1->4)-beta-D-GlcNAc-(1->4)-alpha-D-GlcNAc-diphospho-di-trans,poly-cis-dolichol + GDP-alpha-D-mannose = an alpha-D-Man-(1->3)-beta-D-Man-(1->4)-beta-D-GlcNAc-(1->4)-alpha-D-GlcNAc-diphospho-di-trans,poly-cis-dolichol + GDP + H(+) [RHEA:29515]
Member: GDP-Man:Man3GlcNAc2-PP-dolichol alpha-1,2-mannosyltransferase (EC 2.4.1.131). Genes: HETIRDRAFT_61247 (W4KA54)
  an alpha-D-Man-(1->3)-[alpha-D-Man-(1->6)]-beta-D-Man-(1->4)-beta-D-GlcNAc-(1->4)-alpha-D-GlcNAc-diphospho-di-trans,poly-cis-dolichol + 2 GDP-alpha-D-mannose = an alpha-D-Man-(1->2)-alpha-D-Man-(1->2)-alpha-D-Man-(1->3)-[alpha-D-Man-(1->6)]-beta-D-Man-(1->4)-beta-D-GlcNAc-(1->4)-alpha-D-GlcNAc-diphospho-di-trans,poly-cis-dolichol + 2 GDP + 2 H(+) [RHEA:29523]
Member: dolichyl-P-Man:Man5GlcNAc2-PP-dolichol alpha-1,3-mannosyltransferase (EC 2.4.1.258). Genes: HETIRDRAFT_60319 (W4KLQ8)
  an alpha-D-Man-(1->2)-alpha-D-Man-(1->2)-alpha-D-Man-(1->3)-[alpha-D-Man-(1->6)]-beta-D-Man-(1->4)-beta-D-GlcNAc-(1->4)-alpha-D-GlcNAc-diphospho-di-trans,poly-cis-dolichol + a di-trans,poly-cis-dolichyl beta-D-mannosyl phosphate = an alpha-D-Man-(1->2)-alpha-D-Man-(1->2)-alpha-D-Man-(1->3)-[alpha-D-Man-(1->3)-alpha-D-Man-(1->6)]-beta-D-Man-(1->4)-beta-D-GlcNAc-(1->4)-alpha-D-GlcNAc-diphospho-di-trans,poly-cis-dolichol + a di-trans,poly-cis-dolichyl phosphate + H(+) [RHEA:29527]
Member: dolichyl-P-Man:Man7GlcNAc2-PP-dolichol alpha-1,6-mannosyltransferase (EC 2.4.1.260). Genes: HETIRDRAFT_165790 (W4KCK0)
  an alpha-D-Man-(1->2)-alpha-D-Man-(1->2)-alpha-D-Man-(1->3)-[alpha-D-Man-(1->2)-alpha-D-Man-(1->3)-alpha-D-Man-(1->6)]-beta-D-Man-(1->4)-beta-D-GlcNAc-(1->4)-alpha-D-GlcNAc-diphospho-di-trans,poly-cis-dolichol + a di-trans,poly-cis-dolichyl beta-D-mannosyl phosphate = an alpha-D-Man-(1->2)-alpha-D-Man-(1->2)-alpha-D-Man-(1->3)-[alpha-D-Man-(1->2)-alpha-D-Man-(1->3)-[alpha-D-Man-(1->6)]-alpha-D-Man-(1->6)]-beta-D-Man-(1->4)-beta-D-GlcNAc-(1->4)-alpha-D-GlcNAc-diphospho-di-trans,poly-cis-dolichol + a di-trans,poly-cis-dolichyl phosphate + H(+) [RHEA:29535]
Member: dolichyl-P-Glc:Glc1Man9GlcNAc2-PP-dolichol alpha-1,3-glucosyltransferase (EC 2.4.1.265). Genes: HETIRDRAFT_311929 (W4KH83)
  an alpha-D-Glc-(1->3)-alpha-D-Man-(1->2)-alpha-D-Man-(1->2)-alpha-D-Man-(1->3)-[alpha-D-Man-(1->2)-alpha-D-Man-(1->3)-[alpha-D-Man-(1->2)-alpha-D-Man-(1->6)]-alpha-D-Man-(1->6)]-beta-D-Man-(1->4)-beta-D-GlcNAc-(1->4)-alpha-D-GlcNAc-diphospho-di-trans,poly-cis-dolichol + a di-trans,poly-cis-dolichyl beta-D-glucosyl phosphate = an alpha-D-Glc-(1->3)-alpha-D-Glc-(1->3)-alpha-D-Man-(1->2)-alpha-D-Man-(1->2)-alpha-D-Man-(1->3)-[alpha-D-Man-(1->2)-alpha-D-Man-(1->3)-[alpha-D-Man-(1->2)-alpha-D-Man-(1->6)]-alpha-D-Man-(1->6)]-beta-D-Man-(1->4)-beta-D-GlcNAc-(1->4)-alpha-D-GlcNAc-diphospho-di-trans,poly-cis-dolichol + a di-trans,poly-cis-dolichyl phosphate + H(+) [RHEA:31307]
Member: ditrans,polycis-polyprenyl diphosphate synthase [(2E,6E)-farnesyl diphosphate specific] (EC 2.5.1.87). Genes: HETIRDRAFT_377501 (W4KMF2)
  n isopentenyl diphosphate + (2E,6E)-farnesyl diphosphate = a di-trans,poly-cis-polyprenyl diphosphate + n diphosphate [RHEA:53008]
Member: dolichyl-phosphate-mannose--protein mannosyltransferase (EC 2.4.1.109). Genes: HETIRDRAFT_154139 (W4KMS3)
  a di-trans,poly-cis-dolichyl beta-D-mannosyl phosphate + L-threonyl-[protein] = 3-O-(alpha-D-mannosyl)-L-threonyl-[protein] + a di-trans,poly-cis-dolichyl phosphate + H(+) [RHEA:53396]
  a di-trans,poly-cis-dolichyl beta-D-mannosyl phosphate + L-seryl-[protein] = 3-O-(alpha-D-mannosyl)-L-seryl-[protein] + a di-trans,poly-cis-dolichyl phosphate + H(+) [RHEA:17377]
Other members. Genes: HETIRDRAFT_38891 (W4JY32), HETIRDRAFT_325867 (W4JYM5), HETIRDRAFT_440999 (W4JYP2), HETIRDRAFT_65017 (W4K9F3), HETIRDRAFT_433301 (W4KF70), HETIRDRAFT_458003 (W4KG54), HETIRDRAFT_443433 (W4KH92), HETIRDRAFT_61042 (W4KHJ5), HETIRDRAFT_457281 (W4KHU1), HETIRDRAFT_122363 (W4KJ61), HETIRDRAFT_30460 (W4KMR9), HETIRDRAFT_307241 (W4KNZ5)
